Metabolic network seed_Opt243277_1 of Vibrio cholerae serotype O1 (strain ATCC 39315 / El Tor Inaba N16961): one group of reactions.

- Glycolate:oxygen 2-oxidoreductase (rxn00333): glycolate + O2 => glyoxylate + H2O2 [cytoplasm]
- 6-phospho-D-gluconate:NADP+ 2-oxidoreductase (decarboxylating) (rxn01115): NADP(+) + 6-phospho-D-gluconate => NADPH + CO2 + D-ribulose 5-phosphate [cytoplasm]. Genes: peg.3624
- (S)-3-hydroxyacyl-CoA:NAD+ oxidoreductase (rxn04750): 3-oxoadipyl-CoA + NADH + H(+) <=> (3S)-3-hydroxyadipyl-CoA + NAD(+) [cytoplasm]. Genes: peg.2725 or peg.4312
- L-homoserine:NADP+ oxidoreductase (rxn01302): NADP(+) + L-homoserine <=> NADPH + H(+) + L-aspartate 4-semialdehyde [cytoplasm]. Genes: peg.4235 or peg.2653
- L-Homoserine:NAD+ oxidoreductase (rxn01301): NADH + H(+) + L-aspartate 4-semialdehyde <=> NAD(+) + L-homoserine [cytoplasm]. Genes: peg.4235 or peg.2653
- 3-Isopropylmalate:NAD+ oxidoreductase (rxn03062): NADH + (2S)-2-isopropyl-3-oxosuccinate + H(+) <=> NAD(+) + (2R,3S)-3-isopropylmalate [cytoplasm]. Genes: peg.2461
- (R)-2,3-Dihydroxy-3-methylbutanoate:NADP+ oxidoreductase (isomerizing) (rxn03068): NADP(+) + (2R)-2,3-dihydroxy-3-methylbutanoate <=> NADPH + 3-hydroxy-3-methyl-2-oxobutanoate + H(+) [cytoplasm]. Genes: peg.160
- R01652 (rxn01208): (2S)-2-isopropyl-3-oxosuccinate + H(+) => CO2 + 4-methyl-2-oxopentanoate [cytoplasm]
- 4-phospho-D-erythronate:NAD+ 2-oxidoreductase (rxn02939): NADH + (R)-3-hydroxy-2-oxo-4-phosphooxybutanoate + H(+) <=> 4-phospho-D-erythronate + NAD(+) [cytoplasm]. Genes: peg.2081
- 3-Phospho-D-glycerate:NAD+ 2-oxidoreductase (rxn01101): NADH + H(+) + 3-phosphooxypyruvate <=> NAD(+) + (2R)-3-phosphoglycerate [cytoplasm]. Genes: peg.264 or peg.2451 or peg.3360
- L-threonine:NAD+ oxidoreductase (rxn01068): (2S)-2-amino-3-oxobutanoate + NADH + H(+) <=> NAD(+) + L-threonine [cytoplasm]. Genes: peg.3612
- Shikimate:NADP+ 3-oxidoreductase (rxn01740): NADP(+) + shikimate <=> NADPH + H(+) + 3-dehydroshikimate [cytoplasm]. Genes: peg.56
- oxalosuccinate carboxy-lyase (2-oxoglutarate-forming) (rxn00199): (S)-oxalosuccinate + H(+) => 2-oxoglutarate + CO2 [cytoplasm]. Genes: peg.1127
- NAD-dependent threonine 4-phosphate dehydrogenase (rxn03951): NADH + (2S)-2-amino-3-oxo-4-(phosphonatooxy)butanoate(3-) + 2 H(+) <=> NAD(+) + 4-(phosphooxy)-L-threonine [cytoplasm]. Genes: peg.439
- R07406 (rxn05116): (2S)-2-amino-3-oxo-4-(phosphonatooxy)butanoate(3-) + 2 H(+) => 3-amino-2-oxopropyl phosphate + CO2 [cytoplasm]
- 4-methyl-3-oxo-hexanoyl-ACP:NADP+ oxidoreductase (rxn05360): 4-methyl-3-hydroxy-hexanoyl-ACP + NADP(+) <=> 4-methyl-3-oxo-hexanoyl-ACP + NADPH [cytoplasm]. Genes: peg.1996
- 6-methyl-3-oxo-octanoyl-ACP:NADP+ oxidoreductase (rxn05364): 6-methyl-3-hydroxy-octanoyl-ACP + NADP(+) <=> 6-methyl-3-oxo-octanoyl-ACP + NADPH [cytoplasm]. Genes: peg.1996
- 8-methyl-3-oxo-decanoyl-ACP:NADP+ oxidoreductase (rxn05368): 8-methyl-3-hydroxy-decanoyl-ACP + NADP(+) <=> 8-methyl-3-oxo-decanoyl-ACP + NADPH [cytoplasm]. Genes: peg.1996
- 10-methyl-3-oxo-dodecanoyl-ACP:NADP+ oxidoreductase (rxn05372): NADP(+) + 10-methyl-3-hydroxy-dodecanoyl-ACP <=> NADPH + 10-methyl-3-oxo-dodecanoyl-ACP [cytoplasm]. Genes: peg.1996
- 12-methyl-3-oxo-tetra-decanoyl-ACP:NADP+ oxidoreductase (rxn05376): NADP(+) + 12-methyl-3-hydroxy-tetra-decanoyl-ACP <=> NADPH + 12-methyl-3-oxo-tetra-decanoyl-ACP [cytoplasm]. Genes: peg.1996
- 14-methyl-3-oxo-hexa-decanoyl-ACP:NADP+ oxidoreductase (rxn05380): NADP(+) + 14-methyl-3-hydroxy-hexa-decanoyl-ACP <=> NADPH + 14-methyl-3-oxo-hexa-decanoyl-ACP [cytoplasm]. Genes: peg.1996
- 5-methyl-3-oxo-hexanoyl-ACP:NADP+ oxidoreductase (rxn05385): 5-methyl-3-hydroxy-hexanoyl-ACP + NADP(+) <=> 5-methyl-3-oxo-hexanoyl-ACP + NADPH [cytoplasm]. Genes: peg.1996
- 7-methyl-3-oxo-octanoyl-ACP:NADP+ oxidoreductase (rxn05389): 7-methyl-3-hydroxy-octanoyl-ACP + NADP(+) <=> 7-methyl-3-oxo-octanoyl-ACP + NADPH [cytoplasm]. Genes: peg.1996
- 9-methyl-3-oxo-decanoyl-ACP:NADP+ oxidoreductase (rxn05393): 9-methyl-3-hydroxy-decanoyl-ACP + NADP(+) <=> 9-methyl-3-oxo-decanoyl-ACP + NADPH [cytoplasm]. Genes: peg.1996
- 11-methyl-3-oxo-dodecanoyl-ACP:NADP+ oxidoreductase (rxn05397): NADP(+) + 11-methyl-3-hydroxy-dodecanoyl-ACP <=> NADPH + 11-methyl-3-oxo-dodecanoyl-ACP [cytoplasm]. Genes: peg.1996
- 13-methyl-3-oxo-tetra-decanoyl-ACP:NADP+ oxidoreductase (rxn05401): NADP(+) + 13-methyl-3-hydroxy-tetra-decanoyl-ACP <=> NADPH + 13-methyl-3-oxo-tetra-decanoyl-ACP [cytoplasm]. Genes: peg.1996
- 15-methyl-3-oxo-hexa-decanoyl-ACP:NADP+ oxidoreductase (rxn05405): NADP(+) + 15-methyl-3-hydroxy-hexa-decanoyl-ACP <=> NADPH + 15-methyl-3-oxo-hexa-decanoyl-ACP [cytoplasm]. Genes: peg.1996
- 4-methyl-3-oxo-pentanoyl-ACP:NADP+ oxidoreductase (rxn05410): 4-methyl-3-hydroxy-pentanoyl-ACP + NADP(+) <=> 4-methyl-3-oxo-pentanoyl-ACP + NADPH [cytoplasm]. Genes: peg.1996
- 6-methyl-3-oxo-heptanoyl-ACP:NADP+ oxidoreductase (rxn05414): 6-methyl-3-hydroxy-heptanoyl-ACP + NADP(+) <=> 6-methyl-3-oxo-heptanoyl-ACP + NADPH [cytoplasm]. Genes: peg.1996
- 8-methyl-3-oxo-nonanoyl-ACP:NADP+ oxidoreductase (rxn05418): 8-methyl-3-hydroxy-nonanoyl-ACP + NADP(+) <=> 8-methyl-3-oxo-nonanoyl-ACP + NADPH [cytoplasm]. Genes: peg.1996
- 10-methyl-3-oxo-undecanoyl-ACP:NADP+ oxidoreductase (rxn05422): NADP(+) + 10-methyl-3-hydroxy-undecanoyl-ACP <=> NADPH + 10-methyl-3-oxo-undecanoyl-ACP [cytoplasm]. Genes: peg.1996
- 12-methyl-3-oxo-tridecanoyl-ACP:NADP+ oxidoreductase (rxn05426): NADP(+) + 12-methyl-3-hydroxy-tridecanoyl-ACP <=> NADPH + 12-methyl-3-oxo-tridecanoyl-ACP [cytoplasm]. Genes: peg.1996
- 14-methyl-3-oxo-pentadecanoyl-ACP:NADP+ oxidoreductase (rxn05430): NADP(+) + 14-methyl-3-hydroxy-pentadecanoyl-ACP <=> NADPH + 14-methyl-3-oxo-pentadecanoyl-ACP [cytoplasm]. Genes: peg.1996
- 3-Hydroxyoctodecanoyl-ACP:NADP+ oxidoreductase (rxn05461): 3-Hydroxyoctodecanoyl-ACP + NADP(+) <=> 3-Oxooctodecanoyl-ACP + NADPH [cytoplasm]. Genes: peg.1996
- 3-Hydroxy-2-methylpropanoate:NAD+ oxidoreductase (rxn01480): NADH + H(+) + 2-methyl-3-oxopropanoate <=> 3-hydroxy-2-methylpropanoate + NAD(+) [cytoplasm]. Genes: peg.2725 or peg.4302 or peg.4312
- (R)-Mevalonate:NADP+ oxidoreductase (CoA acylating) (rxn01501): (3S)-3-hydroxy-3-methylglutaryl-CoA + 2 NADPH + 2 H(+) => CoA + (R)-mevalonate + 2 NADP(+) [cytoplasm]. Genes: peg.4057
- dTDP-6-deoxy-L-mannose:NADP+ 4-oxidoreductase (rxn02003): dTDP-4-dehydro-beta-L-rhamnose + NADPH + H(+) <=> dTDP-beta-L-rhamnose + NADP(+) [cytoplasm]
- L-histidinal:NAD+ oxidoreductase (rxn00863): L-histidine + NADH + 2 H(+) <=> NAD(+) + L-histidinal + H2O [cytoplasm]. Genes: peg.1119
- L-Histidinol:NAD+ oxidoreductase (rxn02159): L-histidinol + NAD(+) <=> NADH + H(+) + L-histidinal [cytoplasm]. Genes: peg.1119
- (S)-Lactate:ferricytochrome-c 2-oxidoreductase (rxn00145): (S)-lactate + 2 Cytochrome c3 <=> pyruvate + 2 Cytochrome c2 [cytoplasm]. Genes: peg.3709
- acyl-CoA dehydrogenase (decanoyl-CoA) (rxn10012): NADH + (2E)-decenoyl-CoA + H(+) => decanoyl-CoA + NAD(+) [cytoplasm]. Genes: peg.1717 or peg.2203
- 1-Deoxy-D-xylulose-5-phosphate isomeroreductase (rxn03958): NADP(+) + 2-C-methyl-D-erythritol 4-phosphate <=> NADPH + H(+) + 1-deoxy-D-xylulose 5-phosphate [cytoplasm]. Genes: peg.2226
- 2,3-Dihydroxy-3-methylbutanoate:NADP+ oxidoreductase (isomerizing) (rxn02186): (2S)-2-acetolactate + NADPH + H(+) <=> NADP(+) + (2R)-2,3-dihydroxy-3-methylbutanoate [cytoplasm]. Genes: peg.160
- (S)-hydroxyhexanoyl-CoA:NAD+ oxidoreductase (rxn03249): 3-oxohexanoyl-CoA + NADH + H(+) <=> (3S)-hydroxyhexanoyl-CoA + NAD(+) [cytoplasm]. Genes: peg.2725 or peg.4312
- (S)-3-hydroxydodecanoyl-CoA:NAD+ oxidoreductase (rxn03242): NADH + 3-oxododecanoyl-CoA + H(+) <=> (3S)-3-hydroxydodecanoyl-CoA + NAD(+) [cytoplasm]. Genes: peg.2725 or peg.4312
- (S)-3-Hydroxytetradecanoyl-CoA:NAD+ oxidoreductase (rxn06777): 3-oxotetradecanoyl-CoA + NADH + H(+) <=> (3S)-hydroxytetradecanoyl-CoA + NAD(+) [cytoplasm]. Genes: peg.2725 or peg.4312
- (2S,3S)-3-hydroxy-2-methylbutanoyl-CoA:NAD+ oxidoreductase (rxn02933): 2-methyl-3-oxobutanoyl-CoA + NADH + H(+) <=> (2S,3S)-3-hydroxy-2-methylbutanoyl-CoA + NAD(+) [cytoplasm]. Genes: peg.2725 or peg.4312
- IMP:NAD+ oxidoreductase (rxn00834): IMP + NAD(+) + H2O <=> XMP + NADH + H(+) [cytoplasm]. Genes: peg.757
- (R)-2,3-Dihydroxy-3-methylpentanoate:NADP+ oxidoreductase (isomerizing) (rxn03435): (R)-3-hydroxy-3-methyl-2-oxopentanoate + NADPH + H(+) <=> (2R,3R)-2,3-dihydroxy-3-methylpentanoate + NADP(+) [cytoplasm]. Genes: peg.160
- 2-Acetolactate methylmutase (rxn02187): (2S)-2-acetolactate <=> 3-hydroxy-3-methyl-2-oxobutanoate [cytoplasm]. Genes: peg.160
- (S)-3-Hydroxybutanoyl-CoA:NAD+ oxidoreductase (rxn01451): acetoacetyl-CoA + NADH + H(+) <=> (3S)-3-hydroxybutanoyl-CoA + NAD(+) [cytoplasm]. Genes: peg.2725 or peg.4312
- beta-D-Glucose-6-phosphate:NADP+ 1-oxoreductase (rxn01975): 6-phospho-D-glucono-1,5-lactone + NADPH + H(+) <=> beta-D-glucose 6-phosphate + NADP(+) [cytoplasm]. Genes: peg.3622
- Isocitrate:NADP+ oxidoreductase (rxn01387): (S)-oxalosuccinate + NADPH + H(+) <=> NADP(+) + isocitrate(3-) [cytoplasm]. Genes: peg.1127
- (S)-2-Aceto-2-hydroxybutanoate:NADP+ oxidoreductase (isomerizing) (rxn03436): (R)-3-hydroxy-3-methyl-2-oxopentanoate <=> (S)-2-ethyl-2-hydroxy-3-oxobutanoate [cytoplasm]. Genes: peg.160
- (S)-3-Hydroxyhexadecanoyl-CoA:NAD+ oxidoreductase (rxn03239): 3-oxohexadecanoyl-CoA + NADH + H(+) <=> (3S)-hydroxyhexadecanoyl-CoA + NAD(+) [cytoplasm]. Genes: peg.2725 or peg.4312
- sn-Glycerol-3-phosphate:(acceptor) 2-oxidoreductase (rxn00616): FADH2 + 2 H(+) + dihydroxyacetone phosphate <=> FAD + sn-glycerol 3-phosphate [cytoplasm]. Genes: peg.3387 or (peg.3474 and peg.3475) or peg.3476
- (R)-Lactate:NAD+ oxidoreductase (rxn00500): NADH + H(+) + pyruvate <=> NAD(+) + (R)-lactate [cytoplasm]. Genes: peg.2933
- (S)-malate:NAD+ oxidoreductase (decarboxylating) (rxn00159): (S)-malate + NAD(+) => NADH + CO2 + pyruvate [cytoplasm]. Genes: peg.1174
- (S)-malate:NAD+ oxidoreductase (rxn00248): NADH + H(+) + oxaloacetate <=> (S)-malate + NAD(+) [cytoplasm]. Genes: peg.4030
- (S)-Malate:NADP+ oxidoreductase(oxaloacetate-decarboxylating) (rxn00161): (S)-malate + NADP(+) => NADPH + CO2 + pyruvate [cytoplasm]. Genes: peg.2650
- (S)-hydroxyoctanoyl-CoA:NAD+ oxidoreductase (rxn03246): 3-oxooctanoyl-CoA + NADH + H(+) <=> (3S)-hydroxyoctanoyl-CoA + NAD(+) [cytoplasm]. Genes: peg.2725 or peg.4312
- (R)-3-Hydroxybutanoyl-CoA:NADP+ oxidoreductase (rxn01453): acetoacetyl-CoA + NADPH + H(+) <=> (3R)-3-hydroxybutanoyl-CoA + NADP(+) [cytoplasm]. Genes: peg.3420
- UDP-glucose:NAD+ 6-oxidoreductase (rxn00211): UDP-alpha-D-glucuronate + 2 NADH + 3 H(+) <=> UDP-alpha-D-glucose + 2 NAD(+) + H2O [cytoplasm]. Genes: peg.3507
- (S)-hydroxydecanoyl-CoA:NAD+ oxidoreductase (rxn03244): 3-oxodecanoyl-CoA + NADH + H(+) <=> (3S)-hydroxydecanoyl-CoA + NAD(+) [cytoplasm]. Genes: peg.2725 or peg.4312
- D-Mannitol-1-phosphate:NAD+ 5-oxidoreductase (rxn00546): beta-D-fructose 6-phosphate + NADH + H(+) <=> D-mannitol 1-phosphate + NAD(+) [cytoplasm]. Genes: peg.3769
- D-glucose-6-phosphate:NADP+ 1-oxidoreductase (rxn00604): 6-phospho-D-glucono-1,5-lactone + NADPH + H(+) <=> D-glucose 6-phosphate + NADP(+) [cytoplasm]. Genes: peg.3622
- 5-amino-6-(5-phosphoribitylamino)uracil:NADP+ 1'-oxidoreductase (rxn02474): 5-Amino-6--5-phosphoribitylaminouracil + NADP(+) <=> 5-Amino-6--5-phosphoribosylaminouracil + NADPH + H(+) [cytoplasm]. Genes: peg.2243
- sn-Glycerol-3-phosphate:NAD+ 2-oxidoreductase (rxn00611): NADH + H(+) + dihydroxyacetone phosphate <=> NAD(+) + sn-glycerol 3-phosphate [cytoplasm]. Genes: peg.2620
- Glycerol:NAD+ oxidoreductase (rxn00763): NADH + D-glyceraldehyde + H(+) <=> NAD(+) + glycerol [cytoplasm]. Genes: peg.248 or peg.2008 or peg.26
- ethanol:NAD+ oxidoreductase (rxn00543): ethanol + NAD(+) <=> NADH + H(+) + acetaldehyde [cytoplasm]. Genes: peg.248 or peg.2008 or peg.26
- R03758 (rxn02666): (2S)-2-amino-3-oxobutanoate + H(+) => aminoacetone + CO2 [cytoplasm]
- (R)-Pantoate:NADP+ 2-oxidoreductase (rxn01790): NADP(+) + (R)-pantoate <=> NADPH + H(+) + 2-dehydropantoate [cytoplasm]. Genes: peg.160 or peg.2279
- sn-Glycerol-3-phosphate:NADP+ 2-oxidoreductase (rxn00612): NADP(+) + sn-glycerol 3-phosphate <=> NADPH + H(+) + dihydroxyacetone phosphate [cytoplasm]. Genes: peg.2620

Group: Oxidoreductases: acting on the CH-OH group of donors (EC 1.1)
